Sulfur metabolism - Tritonibacter mobilis
KEGG pathway rmb00920
Organism: Tritonibacter mobilis (Prokaryotes > Bacteria > Alphaproteobacteria > Tritonibacter)
Derived from the reference map by orthology, which does not show that the pathway is active here.
Class: Metabolism > Energy metabolism

[Dimethylsulfoniopropionate (DMSP) degradation, demethylation pathway, DMSP => methanethiol (module M00990, partly present)]
(1) S,S-Dimethyl-beta-propiothetin => 3-(Methylthio)propanoate. S,S-Dimethyl-beta-propiothetin + Tetrahydrofolate <=> 3-(Methylthio)propanoate + 5-Methyltetrahydrofolate (R10333, EC 2.1.1.269). Catalysed by dimethylsulfoniopropionate demethylase: dmdA (K529_006360).
(2) 3-(Methylthio)propanoate => 3-(Methylthio)propanoyl-CoA. ATP + 3-(Methylthio)propanoate + CoA <=> AMP + Diphosphate + 3-(Methylthio)propanoyl-CoA (R10820, EC 6.2.1.44). Catalysed by 3-(methylthio)propionyl---CoA ligase: K529_005745.
(3) 3-(Methylthio)propanoyl-CoA => 3-(Methylthio)acryloyl-CoA. 3-(Methylthio)propanoyl-CoA + Acceptor <=> 3-(Methylthio)acryloyl-CoA + Reduced acceptor (R11130, EC 1.3.99.41). Catalysed by 3-(methylsulfanyl)propanoyl-CoA dehydrogenase: K529_005790, K529_020455.
(4) 3-(Methylthio)acryloyl-CoA => Methanethiol + Acetaldehyde. Reaction R10936. No gene is listed for this step.

[Further reactions]
  Sulfate <=> Adenylyl sulfate. ATP + Sulfate <=> Diphosphate + Adenylyl sulfate (R00529, EC 2.7.7.4). Catalysed by sulfate adenylyltransferase: K529_010315.
  3'-Phosphoadenylyl sulfate => Sulfite. Thioredoxin + 3'-Phosphoadenylyl sulfate <=> Thioredoxin disulfide + Sulfite + Adenosine 3',5'-bisphosphate (R02021, EC 1.8.4.8). Catalysed by phosphoadenosine phosphosulfate reductase: K529_005390.
  Sulfite <=> Hydrogen sulfide. Hydrogen sulfide + 3 NADP+ + 3 H2O <=> Sulfite + 3 NADPH + 3 H+ (R00858, EC 1.8.1.2). Catalysed by sulfite reductase (NADPH) hemoprotein beta-component: K529_005395.
  L-Serine => O-Acetyl-L-serine. L-Serine + Acetyl-CoA <=> O-Acetyl-L-serine + CoA (R00586, EC 2.3.1.30). Catalysed by serine O-acetyltransferase: K529_008010, K529_011010.
  S,S-Dimethyl-beta-propiothetin <=> Dimethyl sulfide + Acrylic acid (R02574, EC 4.4.1.3). Catalysed by dimethylpropiothetin dethiomethylase: K529_008295.
  3'-Phosphoadenylyl sulfate => Adenylyl sulfate. 3'-Phosphoadenylyl sulfate + H2O <=> Adenylyl sulfate + Orthophosphate (R00508, EC 3.1.3.7). Catalysed by 3'(2'), 5'-bisphosphate nucleotidase: K529_000065.
  O-Succinyl-L-homoserine + Hydrogen sulfide => Succinate + L-Homocysteine. O-Succinyl-L-homoserine + Hydrogen sulfide <=> L-Homocysteine + Succinate (R01288, EC 2.5.1.-). Catalysed by O-succinylhomoserine sulfhydrylase: K529_004395.
  Hydrogen sulfide => Polysulfide. n Hydrogen sulfide + n Quinone <=> Polysulfide + n Hydroquinone (R10152, EC 1.8.5.4). Catalysed by sulfide:quinone oxidoreductase: K529_015720.
  Thiosulfate => Sulfite. Thiosulfate + Cyanide ion <=> Sulfite + Thiocyanate (R01931, EC 2.8.1.1). Catalysed by thiosulfate/3-mercaptopyruvate sulfurtransferase: sseA (K529_012665).
  L-Homoserine => O-Succinyl-L-homoserine. Succinyl-CoA + L-Homoserine <=> CoA + O-Succinyl-L-homoserine (R01777, EC 2.3.1.46). Catalysed by homoserine O-succinyltransferase/O-acetyltransferase: K529_006670.
  Alkanesulfonate => Sulfite. Alkanesulfonate + Reduced FMN + Oxygen <=> Aldehyde + FMN + Sulfite + H2O (R07210, EC 1.14.14.5). Catalysed by alkanesulfonate monooxygenase: K529_022045.
  Methanesulfonic acid => Sulfite. Methanesulfonic acid + Reduced FMN + Oxygen <=> FMN + Sulfite + H2O + Formaldehyde (R10206, EC 1.14.14.34, 1.14.14.5). Catalysed by alkanesulfonate monooxygenase: K529_022045.

[Other genes on the map]
  K529_019890: thiosulfate transporter subunit [K02048]
  K529_019895: sulfate/thiosulfate transporter subunit [K02046]
  K529_019900: sulfate ABC transporter permease subunit CysW [K02047]
  K529_019905: hypothetical protein [K02045; EC 7.3.2.3]
  K529_006385: cysteine synthase

[Modules complete in this genome]
  Cysteine biosynthesis, serine => cysteine (M00021)
